# Protein homeostasis > protein quality control > ribosome-associated chaperone activities > NAC chaperone heterodimer > subunit alpha

Organism: Aegilops tauschii
Source: MapMan bin assignment (PLAZA 5.0)

Genes assigned to this bin (6):
AET1Gv20579900, AET3Gv21070700, AET3Gv21072800, AET3Gv21074200, AET4Gv20417200, AET4Gv20810400

Identifier: 19.1.2.1.1
Parent bin: Protein homeostasis > protein quality control > ribosome-associated chaperone activities > NAC chaperone heterodimer
